Target: Pigl
Organism: Mus musculus (translated from human by orthology)
Identifier: Q5SX19
Protein name: N-acetylglucosaminyl-phosphatidylinositol de-N-acetylase

Regulation collected from pathway and interaction resources:
- Myc (Myc proto-oncogene protein) activates Pigl [SPIKE; PMID 17093053]
- Ar (Androgen receptor) regulates transcription of Pigl [HTRIdb; PMID 20610535]